Organism: Olea europaea
Source: MapMan bin assignment (PLAZA 5.0)

Genes assigned to this bin (1):
- Oeu010193.1

MapMan bin: Cell cycle organisation > mitosis and meiosis > chromosome segregation > kinetochore proteins > center kinetochore protein (Mis12)
Identifier: 13.3.2.3.3
Parent bin: Cell cycle organisation > mitosis and meiosis > chromosome segregation > kinetochore proteins
